L-threonine biosynthesis in Oceanisphaera profunda

Class: Amino-acid biosynthesis. Proteins placed by automatic annotation (unreviewed entries).

Sub-pathway: L-threonine from L-aspartate
Step 1 of 5: aspartate kinase (EC 2.7.2.4). Genes: CBP31_01700 (A0A1Y0D334)
  L-aspartate + ATP = 4-phospho-L-aspartate + ADP [RHEA:23776]
Step 1 of 5: aspartate kinase (EC 2.7.2.4); homoserine dehydrogenase (EC 1.1.1.3). Genes: CBP31_08675 (A0A1Y0D687)
  L-aspartate + ATP = 4-phospho-L-aspartate + ADP [RHEA:23776]
  L-homoserine + NAD(+) = L-aspartate 4-semialdehyde + NADH + H(+) [RHEA:15757]
  L-homoserine + NADP(+) = L-aspartate 4-semialdehyde + NADPH + H(+) [RHEA:15761]
Step 2 of 5: aspartate-semialdehyde dehydrogenase (EC 1.2.1.11). Genes: asd (CBP31_04020, A0A1Y0D3W9)
  L-aspartate 4-semialdehyde + phosphate + NADP(+) = 4-phospho-L-aspartate + NADPH + H(+) [RHEA:24284]
Step 4 of 5: homoserine kinase (EC 2.7.1.39). Genes: thrB (CBP31_03520, A0A1Y0D398)
  L-homoserine + ATP = O-phospho-L-homoserine + ADP + H(+) [RHEA:13985]
Step 5 of 5: threonine synthase (EC 4.2.3.1). Genes: CBP31_03515 (A0A1Y0D2Q3)
  O-phospho-L-homoserine + H2O = L-threonine + phosphate [RHEA:10840]
